Organism: Chlamydomonas reinhardtii
Source: MapMan bin assignment (MapMan 3, JGI v5.5)

Genes assigned to this bin (75):
CHLRE_01g020887v5 CHLRE_01g021700v5 CHLRE_01g030500v5 CHLRE_02g074758v5 CHLRE_02g074800v5 CHLRE_02g081800v5 CHLRE_02g085100v5 CHLRE_02g093550v5 CHLRE_02g100450v5 CHLRE_02g100500v5 CHLRE_02g115450v5 CHLRE_02g117000v5 CHLRE_02g146450v5 CHLRE_03g149600v5 CHLRE_03g199250v5 CHLRE_03g200800v5 CHLRE_03g207750v5 CHLRE_04g223350v5 CHLRE_05g246150v5 CHLRE_06g259500v5 CHLRE_06g260550v5 CHLRE_06g260750v5 CHLRE_06g290200v5 CHLRE_07g315300v5 CHLRE_07g315450v5
CHLRE_07g321000v5 CHLRE_07g321150v5 CHLRE_07g325721v5 CHLRE_07g348650v5 CHLRE_07g350600v5 CHLRE_07g351350v5 CHLRE_08g358571v5 CHLRE_08g360450v5 CHLRE_09g387200v5 CHLRE_09g387350v5 CHLRE_09g388650v5 CHLRE_09g402589v5 CHLRE_09g412600v5 CHLRE_10g427900v5 CHLRE_10g427950v5 CHLRE_10g431250v5 CHLRE_10g451250v5 CHLRE_10g463750v5 CHLRE_10g464800v5 CHLRE_11g479000v5 CHLRE_12g518350v5 CHLRE_12g520100v5 CHLRE_12g527700v5 CHLRE_12g548050v5 CHLRE_12g550550v5
CHLRE_13g564800v5 CHLRE_13g574400v5 CHLRE_13g591600v5 CHLRE_13g603350v5 CHLRE_13g606250v5 CHLRE_13g607100v5 CHLRE_13g607150v5 CHLRE_13g607200v5 CHLRE_14g612200v5 CHLRE_14g612950v5 CHLRE_14g616450v5 CHLRE_14g616589v5 CHLRE_14g624450v5 CHLRE_14g628533v5 CHLRE_14g628850v5 CHLRE_14g629150v5 CHLRE_14g629880v5 CHLRE_16g649050v5 CHLRE_16g678551v5 CHLRE_16g679850v5 CHLRE_16g682552v5 CHLRE_16g688638v5 CHLRE_16g688901v5 CHLRE_17g729393v5 CHLRE_17g729400v5

Further genes annotated to more specific terms (14):
- CHLRE_02g092900v5 (uncharacterized protein)
- CHLRE_03g202113v5 (phosphoribosylaminoimidazolesuccinocarboxamide synthase)
- CHLRE_05g234638v5 (uncharacterized protein)
- CHLRE_07g318750v5 (uncharacterized protein)
- CHLRE_08g364800v5 (uncharacterized protein)
- CHLRE_12g503300v5 (uncharacterized protein)
- CHLRE_12g537581v5 (uncharacterized protein)
- CHLRE_12g550700v5 (uncharacterized protein)
- CHLRE_13g565321v5 (uncharacterized protein)
- CHLRE_13g565450v5 (uncharacterized protein)
- CHLRE_14g614300v5 (IMP dehydrogenase)
- CHLRE_17g734100v5 (uncharacterized protein)
- CHLRE_18g749497v5 (uncharacterized protein)
- CHLRE_18g749647v5 (uncharacterized protein)

MapMan bin: nucleotide metabolism > synthesis > purine
Identifier: 23.1.2
Parent bin: nucleotide metabolism > synthesis
Child terms with annotated genes: nucleotide metabolism > synthesis > purine > FGAR amidotransferase (1); nucleotide metabolism > synthesis > purine > AIR synthase (1); nucleotide metabolism > synthesis > purine > IMP dehydrogenase (1); nucleotide metabolism > synthesis > purine > adenylosuccinate synthase (1); nucleotide metabolism > synthesis > purine > amidophosphoribosyltransferase (1); nucleotide metabolism > synthesis > purine > GAR synthetase (2); nucleotide metabolism > synthesis > purine > SAICAR lyase (2); nucleotide metabolism > synthesis > purine > GMP synthetase (1); nucleotide metabolism > synthesis > purine > SAICAR synthetase (1); nucleotide metabolism > synthesis > purine > AICAR transformylase and IMP synthase (1); nucleotide metabolism > synthesis > purine > AIR carboxylase (1); nucleotide metabolism > synthesis > purine > GAR transformylase (1)
